# Styrene degradation - Sphingobium amiense
KEGG pathway sami00643
Organism: Sphingobium amiense (Prokaryotes > Bacteria > Alphaproteobacteria > Sphingobium)
Projected from a reference pathway through KEGG orthologs, so not all of it need apply to this organism.
Class: Metabolism > Xenobiotics biodegradation and metabolism

Reactions
Homogentisate => 4-Maleylacetoacetate. Homogentisate + Oxygen <=> 4-Maleylacetoacetate (R02519, EC 1.13.11.5). Catalysed by homogentisate 1,2-dioxygenase: SAMIE_1030030.
4-Maleylacetoacetate <=> 4-Fumarylacetoacetate (R03181, EC 5.2.1.2). Catalysed by maleylacetoacetate isomerase: SAMIE_1029810.
4-Fumarylacetoacetate => Fumarate + Acetoacetate. Acetoacetate + Fumarate <=> 4-Fumarylacetoacetate + H2O (R01364, EC 3.7.1.2). Catalysed by fumarylacetoacetase: SAMIE_1030040; fumarylacetoacetate (FAA) hydrolase: SAMIE_1025900, SAMIE_1030250, SAMIE_1034560.
Phenylacetaldehyde => Phenylacetic acid. Phenylacetaldehyde + NAD+ + H2O <=> Phenylacetic acid + NADH + H+ (R02536, EC 1.2.1.39). Catalysed by phenylacetaldehyde dehydrogenase: SAMIE_1033530.
Phenylacetonitrile => Phenylacetic acid. Phenylacetonitrile + 2 H2O <=> Phenylacetic acid + Ammonia (R07855, EC 3.5.5.1). Catalysed by nitrilase: SAMIE_1005050.
